Organism: Pseudomonas abietaniphila. Proteins placed by automatic annotation (unreviewed entries).

Sub-pathway: UDP-alpha-D-glucuronate from UDP-alpha-D-glucose
Step 1 of 1: UDP-glucose 6-dehydrogenase (EC 1.1.1.22). Genes: SAMN05216605_102329 (A0A1G7UYV6)
  UDP-alpha-D-glucose + 2 NAD(+) + H2O = UDP-alpha-D-glucuronate + 2 NADH + 3 H(+) [RHEA:23596]

Pathway: UDP-alpha-D-glucuronate biosynthesis (nucleotide-sugar biosynthesis) in Pseudomonas abietaniphila.
